AGORA2 Collinsella aerofaciens ERR2230102: Nucleotide interconversion
Organism: Collinsella aerofaciens ERR2230102
40 reactions and 18 genes.

1. Adenylate Kinase, EC 2.7.4.3
   AMP + ATP <=> 2 ADP  (cytosol)
   Genes: ERR2230102.contigs.RAST.CDS.1738

2. ADPribose Diphosphatase, EC 3.6.1.13
   ADPribose + H2O => AMP + 2 H+ + alpha-D-Ribose 5-phosphate  (cytosol)
   Genes: ERR2230102.contigs.RAST.CDS.1062

3. Adenylosuccinate Synthase, EC 6.3.4.4
   L-aspartate + GTP + IMP => N6-(1,2-Dicarboxyethyl)-AMP + GDP + 2 H+ + phosphate  (cytosol)
   Genes: ERR2230102.contigs.RAST.CDS.1060

4. 3, 5-Bisphosphate Nucleotidase, EC 3.1.3.7, 3.1.3.97
   H2O + adenosine 3,5-bismonophosphate(4-) => AMP + phosphate  (cytosol)

5. Cytidylate Kinase (CMP), EC 2.7.4.14, 2.7.4.25
   ATP + CMP <=> ADP + CDP  (cytosol)
   Genes: ERR2230102.contigs.RAST.CDS.1082 or ERR2230102.contigs.RAST.CDS.1386

6. Nucleoside-Diphosphate Kinase (ATP:CDP), EC 2.7.4.6
   ATP + CDP <=> ADP + CTP  (cytosol)
   Genes: ERR2230102.contigs.RAST.CDS.823

7. ribonucleoside-triphosphate reductase (CTP), EC 1.17.4.2
   CTP + Reduced thioredoxin => dCTP + H2O + Oxidized thioredoxin  (cytosol)
   Genes: ERR2230102.contigs.RAST.CDS.471

8. Nucleoside-Diphosphate Kinase (ATP:dCDP), EC 2.7.4.6
   ATP + dCDP <=> ADP + dCTP  (cytosol)
   Genes: ERR2230102.contigs.RAST.CDS.823

9. Cytidylate Kinase (dCMP), EC 2.7.4.13, 2.7.4.14, 2.7.4.25
   ATP + dCMP <=> ADP + dCDP  (cytosol)
   Genes: ERR2230102.contigs.RAST.CDS.1082 or ERR2230102.contigs.RAST.CDS.1386

10. Deoxyguanylate Kinase (dGMP:ATP), EC 2.7.4.12, 2.7.4.13, 2.7.4.8
   ATP + dGMP <=> ADP + dGDP  (cytosol)
   Genes: ERR2230102.contigs.RAST.CDS.1319

11. Nucleoside-Diphosphate Kinase (ATP:dGDP), EC 2.7.4.6
   ATP + dGDP <=> ADP + dGTP  (cytosol)
   Genes: ERR2230102.contigs.RAST.CDS.823

12. Nucleoside triphosphate tripolyhydrolase, EC 3.1.5.1
   dGTP + H2O => Deoxyguanosine + triphosphate(5-)  (cytosol)
   Genes: ERR2230102.contigs.RAST.CDS.1921

13. adenylate kinase (Inorganic triphosphate), EC 2.7.4.3
   AMP + triphosphate(5-) <=> ADP + Diphosphate  (cytosol)
   Genes: ERR2230102.contigs.RAST.CDS.1738

14. Deoxyuridine Phosphorylase, EC 2.4.2.1, 2.4.2.2, 2.4.2.3, 2.4.2.4
   Deoxyuridine + phosphate <=> 2-Deoxy-D-ribose 1-phosphate + uracil  (cytosol)
   Genes: ERR2230102.contigs.RAST.CDS.1912

15. Guanosine ribohydrolase, EC 3.2.2.1
   Guanosine + H2O => Guanine + D-ribose  (cytosol)
   Genes: ERR2230102.contigs.RAST.CDS.19

16. IMP Dehydrogenase, EC 1.1.1.205
   H2O + IMP + NAD+ => H+ + NADH + Xanthosine 5-phosphate  (cytosol)
   Genes: ERR2230102.contigs.RAST.CDS.1895

17. GMP Synthase, EC 6.3.5.2
   ATP + L-glutamine + H2O + Xanthosine 5-phosphate => AMP + L-glutamate + GMP + 2 H+ + Diphosphate  (cytosol)
   Genes: ERR2230102.contigs.RAST.CDS.925

18. Guanylate Kinase (GMP:ATP), EC 2.7.4.8
   ATP + GMP <=> ADP + GDP  (cytosol)
   Genes: ERR2230102.contigs.RAST.CDS.1319

19. guanylate kinase (GMPdATP), EC 2.7.4.8
   dATP + GMP <=> dADP + GDP  (cytosol)
   Genes: ERR2230102.contigs.RAST.CDS.1319

20. Nucleoside-Diphosphate Kinase (ATP:dADP), EC 2.7.4.6
   ATP + dADP <=> ADP + dATP  (cytosol)
   Genes: ERR2230102.contigs.RAST.CDS.823

21. ATP:AMP Phosphotransferase Ec:2.7.4.11
   ATP + dAMP(2-) <=> ADP + dADP  (cytosol)
   Genes: ERR2230102.contigs.RAST.CDS.1738

22. Inosine hydrolase, EC 3.2.2.8
   H2O + Inosine => Hypoxanthine + D-ribose  (cytosol)
   Genes: ERR2230102.contigs.RAST.CDS.19

23. hypoxanthine dehydrogenase, EC 1.17.1.4
   H2O + Hypoxanthine + NAD+ => H+ + NADH + Xanthine  (cytosol)
   Genes: ERR2230102.contigs.RAST.CDS.1770 or ERR2230102.contigs.RAST.CDS.1770

24. Purine-Nucleoside Phosphorylase (Xanthosine), EC 2.4.2.-, 2.4.2.1
   phosphate + xanthosine <=> alpha-D-Ribose 1-phosphate + Xanthine  (cytosol)
   Genes: ERR2230102.contigs.RAST.CDS.1912

25. Purine-Nucleoside Phosphorylase (Adenosine), EC 2.4.2.1
   Adenosine + phosphate <=> Adenine + alpha-D-Ribose 1-phosphate  (cytosol)
   Genes: ERR2230102.contigs.RAST.CDS.1912

26. adenine deaminase, EC 3.5.4.2
   Adenine + H2O + H+ => Hypoxanthine + Ammonium  (cytosol)
   Genes: ERR2230102.contigs.RAST.CDS.1723

27. Nucleoside-Diphosphate Kinase (ATP:GDP), EC 2.7.4.6
   ATP + GDP <=> ADP + GTP  (cytosol)
   Genes: ERR2230102.contigs.RAST.CDS.823

28. Nucleoside-Diphosphate Kinase (ATP:UDP), EC 2.7.4.6
   ATP + UDP <=> ADP + UTP  (cytosol)
   Genes: ERR2230102.contigs.RAST.CDS.823

29. CTP Synthase (NH3), EC 6.3.4.2
   ATP + Ammonium + UTP => ADP + CTP + 2 H+ + phosphate  (cytosol)
   Genes: ERR2230102.contigs.RAST.CDS.781

30. ribonucleoside-triphosphate reductase (UTP), EC 1.17.4.2
   Reduced thioredoxin + UTP => dUTP + H2O + Oxidized thioredoxin  (cytosol)
   Genes: ERR2230102.contigs.RAST.CDS.471

31. Nucleoside-Diphosphate Kinase (ATP:dUDP), EC 2.7.4.6
   ATP + dUDP <=> ADP + dUTP  (cytosol)
   Genes: ERR2230102.contigs.RAST.CDS.823

32. ribonucleoside-triphosphate reductase (ATP), EC 1.17.4.2
   ATP + Reduced thioredoxin => dATP + H2O + Oxidized thioredoxin  (cytosol)
   Genes: ERR2230102.contigs.RAST.CDS.471

33. ribonucleoside-triphosphate reductase (GTP), EC 1.17.4.2
   GTP + Reduced thioredoxin => dGTP + H2O + Oxidized thioredoxin  (cytosol)
   Genes: ERR2230102.contigs.RAST.CDS.471

34. Thymidylate Synthase, EC 2.1.1.45
   dUMP + 5,10-Methylenetetrahydrofolate => 7,8-Dihydrofolate + dTMP  (cytosol)
   Genes: ERR2230102.contigs.RAST.CDS.67

35. DTMP Kinase, EC 2.7.4.12, 2.7.4.13, 2.7.4.9
   ATP + dTMP => ADP + dTDP  (cytosol)
   Genes: ERR2230102.contigs.RAST.CDS.324

36. Nucleoside-Diphosphate Kinase (ATP:dTDP), EC 2.7.4.6
   ATP + dTDP <=> ADP + dTTP  (cytosol)
   Genes: ERR2230102.contigs.RAST.CDS.823

37. UMP Kinase, EC 2.7.4.14, 2.7.4.22, 2.7.4.4
   ATP + UMP <=> ADP + UDP  (cytosol)

38. Xanthosine hydrolase, EC 3.2.2.8
   H2O + xanthosine => D-ribose + Xanthine  (cytosol)
   Genes: ERR2230102.contigs.RAST.CDS.19

39. ITPcytidine 5-phosphotransferase, EC 2.7.4.14
   Cytidine + ITP(3-) => CMP + H+ + IDP(3-)  (cytosol)
   Genes: ERR2230102.contigs.RAST.CDS.1386 or ERR2230102.contigs.RAST.CDS.1082

40. Nucleoside-Diphosphate Kinase (ATP:IDP), EC 2.7.4.6
   ATP + IDP(3-) <=> ADP + ITP(3-)  (cytosol)
   Genes: ERR2230102.contigs.RAST.CDS.823